Pathway: Glycerophospholipid metabolism - Mycteria americana (wood stork)
KEGG pathway mame00564
Organism: Mycteria americana (wood stork) (Eukaryotes > Animals > Birds > other Neoaves)
Projected from a reference pathway through KEGG orthologs, so not all of it need apply to this organism.
Only part of this genome's gene assignments is listed here.
Class: Metabolism > Lipid metabolism

[Phosphatidylcholine (PC) biosynthesis, choline => PC (module M00090, complete in this genome)]
1) Choline => Choline phosphate. ATP + Choline <=> ADP + Choline phosphate (R01021, EC 2.7.1.32). Catalysed by choline/ethanolamine kinase: CHKB (142404528), CHKA (142410257).
2) Choline phosphate => CDP-choline. CTP + Choline phosphate <=> Diphosphate + CDP-choline (R01890, EC 2.7.7.15). Catalysed by choline-phosphate cytidylyltransferase: PCYT1A (142412247), PCYT1B (142418709).
3) CDP-choline => Phosphatidylcholine. CDP-choline + 1,2-Diacyl-sn-glycerol <=> CMP + Phosphatidylcholine (R01321, EC 2.7.8.2). Catalysed by choline/ethanolamine phosphotransferase: CEPT1 (142418949).

[Phosphatidylcholine (PC) biosynthesis, PE => PC (module M00091, complete in this genome)]
1) Phosphatidylethanolamine => Phosphatidyl-N-methylethanolamine. S-Adenosyl-L-methionine + Phosphatidylethanolamine <=> S-Adenosyl-L-homocysteine + Phosphatidyl-N-methylethanolamine (R02056, EC 2.1.1.17). Catalysed by phosphatidylethanolamine/phosphatidyl-N-methylethanolamine N-methyltransferase: PEMT (142415915).
2) Phosphatidyl-N-methylethanolamine => Phosphatidyl-N-dimethylethanolamine. S-Adenosyl-L-methionine + Phosphatidyl-N-methylethanolamine <=> S-Adenosyl-L-homocysteine + Phosphatidyl-N-dimethylethanolamine (R03424, EC 2.1.1.71). Catalysed by phosphatidylethanolamine/phosphatidyl-N-methylethanolamine N-methyltransferase: PEMT.
3) Phosphatidyl-N-dimethylethanolamine => Phosphatidylcholine. S-Adenosyl-L-methionine + Phosphatidyl-N-dimethylethanolamine <=> S-Adenosyl-L-homocysteine + Phosphatidylcholine (R01320, EC 2.1.1.71). Catalysed by phosphatidylethanolamine/phosphatidyl-N-methylethanolamine N-methyltransferase: PEMT.

[Phosphatidylethanolamine (PE) biosynthesis, ethanolamine => PE (module M00092, complete in this genome)]
1) Ethanolamine => Ethanolamine phosphate. ATP + Ethanolamine <=> ADP + Ethanolamine phosphate (R01468, EC 2.7.1.82). Catalysed by ethanolamine kinase: ETNK1 (142411829), ETNK2 (142419138); choline/ethanolamine kinase: CHKB, CHKA.
2) Ethanolamine phosphate => CDP-ethanolamine. CTP + Ethanolamine phosphate <=> Diphosphate + CDP-ethanolamine (R02038, EC 2.7.7.14). Catalysed by ethanolamine-phosphate cytidylyltransferase: PCYT2 (142417924).
3) CDP-ethanolamine => Phosphatidylethanolamine. CDP-ethanolamine + 1,2-Diacyl-sn-glycerol <=> CMP + Phosphatidylethanolamine (R02057, EC 2.7.8.1). Catalysed by ethanolaminephosphotransferase: 142406118, SELENOI (142407899); choline/ethanolamine phosphotransferase: CEPT1.

[Further reactions]
- Phosphatidylserine => Phosphatidylethanolamine. Phosphatidylserine <=> Phosphatidylethanolamine + CO2 (R02055, EC 4.1.1.65). Catalysed by phosphatidylserine decarboxylase: PISD (142416543).
- Choline => Acetylcholine. Acetyl-CoA + Choline <=> CoA + Acetylcholine (R01023, EC 2.3.1.6). Catalysed by choline O-acetyltransferase: CHAT (142410950).
- Acetylcholine => Choline. Acetylcholine + H2O <=> Choline + Acetate (R01026, EC 3.1.1.7). Catalysed by acetylcholinesterase: 142403117.
- Choline phosphate => Choline. Choline phosphate + H2O <=> Choline + Orthophosphate (R06871, EC 3.1.3.75). Catalysed by phosphoethanolamine/phosphocholine phosphatase: PHOSPHO1 (142419878).
- Phosphatidylcholine => Phosphatidate. Phosphatidylcholine + H2O <=> Phosphatidate + Choline (R01310, EC 3.1.4.4). Catalysed by phospholipase D1/2: PLD1 (142412152); phospholipase D3/4: PLD3 (142403762), PLD4 (142409798).
- Phosphatidate => 1,2-Diacyl-sn-glycerol. Phosphatidate + H2O <=> 1,2-Diacyl-sn-glycerol + Orthophosphate (R02239, EC 3.1.3.4). Catalysed by phospholipid phosphatase: PLPP3 (142412913), PLPP2 (142420337), PLPP1 (142421649); phosphatidate phosphatase LPIN: LPIN2 (142406051), LPIN1 (142408024), LPIN3 (142416850); diacylglycerol diphosphate phosphatase / phosphatidate phosphatase: PLPP4 (142411107), PLPP5 (142420001).
- 1,2-Diacyl-sn-glycerol => Phosphatidate. ATP + 1,2-Diacyl-sn-glycerol <=> ADP + Phosphatidate (R02240, EC 2.7.1.107). Catalysed by diacylglycerol kinase (ATP): DGKH (142402916), DGKB (142406600), DGKZ (142410326), DGKI (142410645), DGKD (142412387), 142413141, 142415011, DGKE (142417732), DGKQ (142421741).
- Phosphatidylcholine => 1-Acyl-sn-glycero-3-phosphocholine. Phosphatidylcholine + H2O <=> 1-Acyl-sn-glycero-3-phosphocholine + Fatty acid (R01315, EC 3.1.1.4). Catalysed by secretory phospholipase A2: 142404799, PLA2G12A (142409354), PLA2G12B (142410966), PLA2G10 (142416242), PLA2G3 (142416467), PLA2G1B (142416629), PROCA1 (142417258), 142418460, 142418461, 142418462, 142418688; phospholipase B1, membrane-associated: PLB1 (142407564); cytosolic phospholipase A2: PLA2G4F (142409733), 142409868; calcium-independent phospholipase A2: PLA2G6 (142409388).
- 1-Acyl-sn-glycero-3-phosphocholine => Phosphatidylcholine. Acyl-CoA + 1-Acyl-sn-glycero-3-phosphocholine <=> CoA + Phosphatidylcholine (R01318, EC 2.3.1.23). Catalysed by lysophosphatidylcholine acyltransferase / lyso-PAF acetyltransferase: LPCAT1 (142405947), LPCAT2 (142413906); lysophospholipid acyltransferase 5: LPCAT3 (142413891).
- Phosphatidylcholine => 1-Acyl-sn-glycero-3-phosphocholine. Phosphatidylcholine + Sterol <=> 1-Acyl-sn-glycero-3-phosphocholine + Steryl ester (R02114, EC 2.3.1.43). Catalysed by lecithin-cholesterol acyltransferase: LCAT (142413811).
- 1-Acyl-sn-glycero-3-phosphocholine => sn-Glycero-3-phosphocholine. 1-Acyl-sn-glycero-3-phosphocholine + H2O <=> sn-Glycero-3-phosphocholine + Fatty acid (R02746, EC 3.1.1.5). Catalysed by lysophospholipase III: PLA2G15 (142413893); phospholipase B1, membrane-associated: PLB1; lysophospholipid hydrolase: PNPLA7 (142418253), PNPLA6 (142421292).
- sn-Glycero-3-phosphocholine => sn-Glycerol 3-phosphate + Choline. sn-Glycero-3-phosphocholine + H2O <=> Choline + sn-Glycerol 3-phosphate (R01030, EC 3.1.4.2). Catalysed by glycerophosphocholine phosphodiesterase GPCPD1: GPCPD1 (142407358); glycerophosphocholine phosphodiesterase: GDPD5 (142404445).
- sn-Glycerol 3-phosphate <=> Glycerone phosphate. sn-Glycerol 3-phosphate + NAD+ <=> Glycerone phosphate + NADH + H+ (R00842, EC 1.1.1.8). Catalysed by glycerol-3-phosphate dehydrogenase (NAD+): GPD1L (142405578), 142414633, GPD1 (142421136).
- Glycerone phosphate => Acylglycerone phosphate. Acyl-CoA + Glycerone phosphate <=> CoA + Acylglycerone phosphate (R01013, EC 2.3.1.42). Catalysed by glyceronephosphate O-acyltransferase: GNPAT (142406954).
- 1-Acyl-sn-glycerol 3-phosphate => Phosphatidate. Phosphatidate + CoA <=> 1-Acyl-sn-glycerol 3-phosphate + Acyl-CoA (R02241, EC 2.3.1.51). Catalysed by lysophosphatidate acyltransferase: AGPAT1 (142403210), 142417300, AGPAT2 (142418216), 142419875; lysocardiolipin and lysophospholipid acyltransferase: LCLAT1 (142407273); lysophospholipid acyltransferase 1/2: MBOAT1 (142405777), MBOAT2 (142408049); lysophosphatidic acid acyltransferase / lysophosphatidylinositol acyltransferase: AGPAT4 (142408502), AGPAT3 (142418175); lysophosphatidiate acyltransferase: AGPAT5 (142408092).
- sn-Glycerol 3-phosphate <=> Glycerone phosphate. sn-Glycerol 3-phosphate + FAD <=> Glycerone phosphate + FADH2 (R00848, EC 1.1.5.3). Catalysed by glycerol-3-phosphate dehydrogenase: GPD2 (142414368).
- sn-Glycerol 3-phosphate => 1-Acyl-sn-glycerol 3-phosphate. sn-Glycerol 3-phosphate + Acyl-CoA <=> 1-Acyl-sn-glycerol 3-phosphate + CoA (R00851, EC 2.3.1.15). Catalysed by glycerol-3-phosphate O-acyltransferase 1/2: GPAM (142411150), 142419977.
- CDP-glycerol => sn-Glycerol 3-phosphate. CDP-glycerol + H2O <=> CMP + sn-Glycerol 3-phosphate (R00855, EC 3.6.1.16). Catalysed by manganese-dependent ADP-ribose/CDP-alcohol diphosphatase: ADPRM (142417865).
- Phosphatidylcholine => Phosphatidylserine. Phosphatidylcholine + L-Serine <=> Phosphatidylserine + Choline (R07377). Catalysed by phosphatidylserine synthase 1: PTDSS1 (142406292).
- Phosphatidylserine => 2-Acyl-sn-glycero-3-phosphoserine. Phosphatidylserine + H2O <=> 2-Acyl-sn-glycero-3-phosphoserine + Fatty acid (R04034, EC 3.1.1.111). Catalysed by phosphatidylserine sn-1 acylhydrolase: PLA1A (142414751).
- 2-Acyl-sn-glycero-3-phosphocholine => sn-Glycero-3-phosphocholine. 2-Acyl-sn-glycero-3-phosphocholine + H2O <=> sn-Glycero-3-phosphocholine + Fatty acid (R02747, EC 3.1.1.5). Catalysed by lysophospholipase II: LYPLA2 (142419483); phospholipase B1, membrane-associated: PLB1; lysophospholipid hydrolase: PNPLA7, PNPLA6.
- Phosphatidylethanolamine => Phosphatidate. Phosphatidylethanolamine + H2O <=> Ethanolamine + Phosphatidate (R02051, EC 3.1.4.4). Catalysed by phospholipase D1/2: PLD1; phospholipase D3/4: PLD3, PLD4.
- Phosphatidylethanolamine => Ethanolamine phosphate + 1,2-Diacyl-sn-glycerol. Phosphatidylethanolamine + H2O <=> 1,2-Diacyl-sn-glycerol + Ethanolamine phosphate (R02052, EC 3.1.4.62). Catalysed by sphingomyelin synthase / ceramide phosphoethanolamine synthase / phosphatidylethanolamine phospholipase C: SGMS2 (142409331), SGMS1 (142411481); ceramide phosphoethanolamine synthase / phosphatidylethanolamine phospholipase C: SAMD8 (142411341).
- Ethanolamine phosphate => Acetaldehyde. Ethanolamine phosphate + H2O <=> Acetaldehyde + Ammonia + Orthophosphate (R00748, EC 4.2.3.2). Catalysed by ethanolamine-phosphate phospho-lyase: ETNPPL (142409341).
- Ethanolamine phosphate => Ethanolamine. Ethanolamine phosphate + H2O <=> Ethanolamine + Orthophosphate (R06870, EC 3.1.3.75). Catalysed by phosphoethanolamine/phosphocholine phosphatase: PHOSPHO1.
- Phosphatidylethanolamine => 1-Acyl-sn-glycero-3-phosphoethanolamine. Phosphatidylethanolamine + H2O <=> 1-Acyl-sn-glycero-3-phosphoethanolamine + Fatty acid (R02053, EC 3.1.1.4). Catalysed by secretory phospholipase A2: 142404799, PLA2G12A, PLA2G12B, PLA2G10, PLA2G3, PLA2G1B, PROCA1, 142418460, 142418461, 142418462, 142418688; phospholipase B1, membrane-associated: PLB1; cytosolic phospholipase A2: PLA2G4F, 142409868; calcium-independent phospholipase A2: PLA2G6.
- 1-Acyl-sn-glycero-3-phosphoethanolamine => sn-Glycero-3-phosphoethanolamine. 1-Acyl-sn-glycero-3-phosphoethanolamine + H2O <=> Fatty acid + sn-Glycero-3-phosphoethanolamine (R03416, EC 3.1.1.5). Catalysed by phospholipase B1, membrane-associated: PLB1; lysophospholipid hydrolase: PNPLA7, PNPLA6.
- sn-Glycero-3-phosphoethanolamine => Ethanolamine + sn-Glycerol 3-phosphate. sn-Glycero-3-phosphoethanolamine + H2O <=> Ethanolamine + sn-Glycerol 3-phosphate (R01470, EC 3.1.4.2). Catalysed by glycerophosphocholine phosphodiesterase GPCPD1: GPCPD1; glycerophosphocholine phosphodiesterase: GDPD5.
- 1-Acyl-sn-glycero-3-phosphoethanolamine => Phosphatidylethanolamine. Phosphatidylethanolamine + CoA <=> 1-Acyl-sn-glycero-3-phosphoethanolamine + Acyl-CoA (R04480, EC 2.3.1.23). Catalysed by lysophospholipid acyltransferase 5: LPCAT3; lysophospholipid acyltransferase 1/2: MBOAT1, MBOAT2.
- 2-Acyl-sn-glycero-3-phosphoethanolamine => sn-Glycero-3-phosphoethanolamine. 2-Acyl-sn-glycero-3-phosphoethanolamine + H2O <=> Fatty acid + sn-Glycero-3-phosphoethanolamine (R03417, EC 3.1.1.5). Catalysed by lysophospholipase II: LYPLA2; phospholipase B1, membrane-associated: PLB1; lysophospholipid hydrolase: PNPLA7, PNPLA6.
- Phosphatidylethanolamine => Phosphatidylserine. Phosphatidylethanolamine + L-Serine <=> Phosphatidylserine + Ethanolamine (R07376, EC 2.7.8.29). Catalysed by phosphatidylserine synthase 2: PTDSS2 (142409945).
- CDP-diacylglycerol => Phosphatidylglycerophosphate. CDP-diacylglycerol + sn-Glycerol 3-phosphate <=> CMP + Phosphatidylglycerophosphate (R01801, EC 2.7.8.5). Catalysed by CDP-diacylglycerol---glycerol-3-phosphate 3-phosphatidyltransferase: PGS1 (142417789).
- CDP-diacylglycerol + Phosphatidylglycerol => Cardiolipin. Phosphatidylglycerol + CDP-diacylglycerol <=> Cardiolipin + CMP (R02030, EC 2.7.8.41). Catalysed by cardiolipin synthase (CMP-forming): CRLS1 (142407365).
- Monolysocardiolipin => Cardiolipin. Acyl-CoA + Monolysocardiolipin <=> CoA + Cardiolipin (R09037, EC 2.3.1.-). Catalysed by monolysocardiolipin acyltransferase: TAFAZZIN (142404101); lysocardiolipin and lysophospholipid acyltransferase: LCLAT1.
- CDP-diacylglycerol => 1-Phosphatidyl-D-myo-inositol. CDP-diacylglycerol + myo-Inositol <=> CMP + 1-Phosphatidyl-D-myo-inositol (R01802, EC 2.7.8.11). Catalysed by CDP-diacylglycerol--inositol 3-phosphatidyltransferase: CDIPT (142403413).
- 1-Acylglycerophosphoinositol => 1-Phosphatidyl-D-myo-inositol. Acyl-CoA + 1-Acylglycerophosphoinositol <=> CoA + 1-Phosphatidyl-D-myo-inositol (R09034, EC 2.3.1.-). Catalysed by lysocardiolipin and lysophospholipid acyltransferase: LCLAT1; lysophosphatidic acid acyltransferase / lysophosphatidylinositol acyltransferase: AGPAT4, AGPAT3.
- 1-Acyl-sn-glycero-3-phosphoserine => Phosphatidylserine. Acyl-CoA + 1-Acyl-sn-glycero-3-phosphoserine <=> CoA + Phosphatidylserine (R09035, EC 2.3.1.-). Catalysed by lysophospholipid acyltransferase 5: LPCAT3; lysophospholipid acyltransferase 1/2: MBOAT1, MBOAT2.
- 1-Acyl-sn-glycero-3-phosphoglycerol => Phosphatidylglycerol. Acyl-CoA + 1-Acyl-sn-glycero-3-phosphoglycerol <=> CoA + Phosphatidylglycerol (R09036, EC 2.3.1.-). Catalysed by lysophosphatidylcholine acyltransferase / lyso-PAF acetyltransferase: LPCAT1, LPCAT2; lysocardiolipin and lysophospholipid acyltransferase: LCLAT1; lysophosphatidylglycerol acyltransferase 1: LPGAT1 (142407183).

[Modules complete in this genome]
- Phosphatidylcholine (PC) biosynthesis, choline => PC (M00090)
- Phosphatidylcholine (PC) biosynthesis, PE => PC (M00091)
- Phosphatidylethanolamine (PE) biosynthesis, ethanolamine => PE (M00092)
